Nutrient uptake > phosphorus assimilation > phosphate signalling > regulatory protein (SPX)
Lupinus albus, MapMan bin assignment (PLAZA 5.0)

Identifier: 25.3.1.2
Parent bin: Nutrient uptake > phosphorus assimilation > phosphate signalling

Genes assigned to this bin (6):
Lalb_Chr07g0190281, Lalb_Chr22g0361501, Lalb_Chr08g0234761, Lalb_Chr12g0207881, Lalb_Chr02g0159251, Lalb_Chr11g0072161
